Target: Axin1
Organism: Rattus norvegicus (translated from human by orthology)
Identifier: O70239
Protein name: Axin-1

Regulation collected from pathway and interaction resources:
Phosphorylation at Ser46 by Csnk1d [SIGNOR; PMID 12000790]
Dephosphorylation at Ser75 by Ppp1ca [SIGNOR; PMID 17318175]; Ppp1cb [SIGNOR; PMID 17318175]; Ppp1cc [SIGNOR; PMID 17318175]
Phosphorylation at Ser75 by Csnk1a1 [SIGNOR; PMID 17318175]
Dephosphorylation at Ser77 by Ppp1ca [SIGNOR; PMID 17318175]; Ppp1cb [SIGNOR; PMID 17318175]; Ppp1cc [SIGNOR; PMID 17318175]
Phosphorylation at Ser77 by Csnk1a1 [SIGNOR; PMID 17318175]
Dephosphorylation at Ser217 by Ppp1ca [SIGNOR; PMID 17318175]; Ppp1cb [SIGNOR; PMID 17318175]; Ppp1cc [SIGNOR; PMID 17318175]
Dephosphorylation at Ser468 by Ppp1ca [SIGNOR; PMID 17318175]; Ppp1cb [SIGNOR; PMID 17318175]; Ppp1cc [SIGNOR; PMID 17318175]
Phosphorylation at Ser468 by Csnk1a1 [SIGNOR; PMID 17318175]
Phosphorylation at Thr480 by Gsk3b [PhosphoSite, SIGNOR; PMID 10581160]; Cdk5 [PhosphoSite]
Phosphorylation at Ser485 by Gsk3b [PhosphoSite, SIGNOR; PMID 10581160]